L-proline biosynthesis in Vagococcus lutrae LBD1

Class: Amino-acid biosynthesis. Proteins placed by automatic annotation (unreviewed entries).

Sub-pathway: L-proline from L-glutamate 5-semialdehyde
Step 1 of 1: pyrroline-5-carboxylate reductase (EC 1.5.1.2). Genes: proC (T233_01068, V6Q3N8), proC (T233_00723, V6Q5X1)
  L-proline + NADP(+) = (S)-1-pyrroline-5-carboxylate + NADPH + 2 H(+) [RHEA:14109]
  L-proline + NAD(+) = (S)-1-pyrroline-5-carboxylate + NADH + 2 H(+) [RHEA:14105]
